# Nutrient uptake > nitrogen assimilation > nitrate uptake system > signalling factor (NRG2)

Organism: Digitaria exilis
Source: MapMan bin assignment (PLAZA 5.0)

Genes assigned to this bin (2):
- Dexi9A01G0028850
- Dexi9B01G0027730

Identifier: 25.1.2.2
Parent bin: Nutrient uptake > nitrogen assimilation > nitrate uptake system
